Chlorocyclohexane and chlorobenzene degradation in Oceanimonas sp. (strain GK1)
Subsystem of Path2Models BMID000000141994, a genome-scale metabolic model of Oceanimonas sp. (strain GK1). It holds 15 reactions and 7 genes.
The model assigns no subsystems; reactions are grouped by the KEGG pathway of their KEGG reaction, so a group may be only a fragment of its pathway. Arrows are two-way because the pipeline did not curate directions.

reaction | equation | compartment | EC | gene rule | PMID
MNXR16938_i: R06851 | H2O + NADP(+) + benzene-1,2,4-triol <-> H(+) + hydroquinone + dioxygen + NADPH | intracellular | 1.14.13.- | GU3_00395 | -
MNXR16933_i: catechol:oxygen 1,2-oxidoreductase | 2 H(+) + 2-chloro-cis,cis-muconate(2-) <-> 3-chlorocatechol + dioxygen | intracellular | 1.13.11.1 | GU3_01755 | -
MNXR60295_i: catechol:oxygen 1,2-oxidoreductase | H(+) + 2,3,5-trichloro-cis,cis-muconate(2-) <-> dioxygen + 3,4,6-trichlorocatechol | intracellular | 1.13.11.1 | GU3_01755 | -
MNXR15616_i: R04258 | 2 H(+) + 3-chloro-cis,cis-muconate(2-) <-> 4-chlorocatechol + dioxygen | intracellular | 1.13.11.1 | GU3_01755 or MetaCyc_GI6E_356_MONOMER | -
MNXR59850_i: R05448 | H2O + 2,6-dichloro-p-hydroquinone + NAD(+) <-> H(+) + NADH(2-) + dioxygen + 2,6-dichlorophenol | intracellular | 1.14.13.- | GU3_00395 | -
MNXR59851_i: R05449 | H2O + 2,6-dichloro-p-hydroquinone + Cl(-) + 2 NAD(+) <-> H(+) + 2 NADH(2-) + dioxygen + 2,4,6-trichlorophenol | intracellular | 1.14.13.- | GU3_00395 | -
MNXR61044_i: tetrachlorocatechol:oxygen 1,2-oxidoreductase | H(+) + tetrachloro-cis,cis-muconate(2-) <-> dioxygen + tetrachlorocatechol | intracellular | 1.13.11.1 | GU3_01755 | -
MNXR60298_i: 4-carboxymethylenebut-2-en-4-olide lactonohydrolase | H2O + trans-dienelactone <-> H(+) + maleylacetate | intracellular | 3.1.1.45 | GU3_09720 or MetaCyc_GI6E_2135_MONOMER | -
MNXR10798_i: 4-Carboxymethylenebut-2-en-4-olide lactonohydrolase | H2O + 4-carboxylatomethylenebut-2-en-4-olide <-> H(+) + maleylacetate | intracellular | 3.1.1.45 | GU3_09720 or MetaCyc_GI6E_2135_MONOMER | -
MNXR60296_i: 4-carboxymethylenebut-2-en-4-olide lactonohydrolase | H2O + 2,5-dichloro-trans-dienelactone <-> H(+) + 2,5-dichloro-4-oxohex-2-enedioate(2-) | intracellular | 3.1.1.45 | GU3_09720 | -
MNXR16163_i: R05511 | H2O + cis-2-chloro-4-carboxylatomethylenebut-2-en-1,4-olide <-> H(+) + 2-chloromaleylacetate | intracellular | 3.1.1.45 | GU3_09720 | -
MNXR16060_i: R05390 | H(+) + 3-chloro-cis,cis-muconate(2-) <-> CO(2) + Cl(-) + protoanemonin | intracellular | 5.5.1.1 | GU3_01745 | -
MNXR41907_i: Protoanemonin lactonohydrolase | H2O + protoanemonin <-> H(+) + cis-Acetylacrylate | intracellular | 3.1.1.45 | GU3_09720 | -
MNXR61046_i: 2,3,5-trichlorodienelactone lactonohydrolase | H2O + 2,3,5-Trichlorodienelactone <-> H(+) + 2,3,5-trichloromaleylacetic acid | intracellular | 3.1.1.45 | GU3_09720 | -
MNXR6760_i: 2-Chloro-2,5-dihydro-5-oxofuran-2-acetate lyase (decyclizing) | H(+) + 3-chloro-cis,cis-muconate(2-) <-> (2-chloro-5-oxo-2,5-dihydro-2-furyl)acetate | intracellular | 5.5.1.7 | MetaCyc_GI6E_354_MONOMER | -